One subsystem of EMBL GEMs Mycoplasma auris 15026, a genome-scale metabolic model of Mycoplasma auris 15026: 3 reactions and 1 gene.
The model file names no subsystems; reactions are grouped by the subsystem or pathway that their identifiers have in BiGG, VMH, KEGG or MetaCyc, so a group may be only a fragment of its pathway.

reaction | equation | compartment | EC | gene rule | PMID
Adenylate kinase (Inorganic triphosphate) | AMP + Inorganic triphosphate ⇌ ADP + Diphosphate | cytosol | 2.7.4.3 | WP_004424395.1 | -
CTP synthase  NH3 | ATP + Ammonium + UTP → ADP + CTP + 2 H+ + Phosphate | cytosol | 6.3.4.2 | - | -
5-Methylcytosine aminohydrolase | H+ + H2O + 5-Methylcytosine ⇌ Ammonium + Thymine | cytosol | 3.5.4.1 | - | -

Subsystem: Nucleotide Metabolism